Organism: Komagataeibacter europaeus. Proteins placed by automatic annotation (unreviewed entries).

Sub-pathway: sulfite from sulfate
Step 1 of 3: sulfate adenylyltransferase (EC 2.7.7.4); adenylyl-sulfate kinase (EC 2.7.1.25). Genes: cysNC (KOEU_06770, A0A0M0EL53)
  sulfate + ATP + H(+) = adenosine 5'-phosphosulfate + diphosphate [RHEA:18133]
  adenosine 5'-phosphosulfate + ATP = 3'-phosphoadenylyl sulfate + ADP + H(+) [RHEA:24152]

Pathway: hydrogen sulfide biosynthesis (sulfur metabolism) in Komagataeibacter europaeus.
